L-proline biosynthesis in Caldithrix abyssi DSM 13497

Class: Amino-acid biosynthesis. Proteins placed by automatic annotation (unreviewed entries).

Sub-pathway: L-proline from L-glutamate 5-semialdehyde
Step 1 of 1: pyrroline-5-carboxylate reductase (EC 1.5.1.2). Genes: proC (Calab_2884, H1XRZ8)
  L-proline + NAD(+) = (S)-1-pyrroline-5-carboxylate + NADH + 2 H(+) [RHEA:14105]
  L-proline + NADP(+) = (S)-1-pyrroline-5-carboxylate + NADPH + 2 H(+) [RHEA:14109]

Not placed at a step:
Other members. Genes: Calab_0510 (H1XRK2)
